Organism: Actinomadura craniellae. Proteins placed by automatic annotation (unreviewed entries).

Member: phosphogluconate dehydratase (EC 4.2.1.12). Genes: edd (DPM19_28830, A0A365GXR3)
  6-phospho-D-gluconate = 2-dehydro-3-deoxy-6-phospho-D-gluconate + H2O [RHEA:17277]

Pathway: Entner-Doudoroff pathway (carbohydrate metabolism) in Actinomadura craniellae.
